# Slc24a3
Organism: Rattus norvegicus (translated from human by orthology)
Identifier: A0A8I6AJI6

Regulation collected from pathway and interaction resources:
- A0A0G2JSI8 regulates transcription of Slc24a3 [HTRIdb; PMID 20610535]
- Gata3 induces transcription of Slc24a3 [DoRothEA-A, HTRI, HTRIdb, PAZAR, DoRothEA confidence A; PMID 19559773]